Citrate cycle (TCA cycle) - Pectobacterium punjabense
KEGG pathway ppuj00020
Organism: Pectobacterium punjabense (Prokaryotes > Bacteria > Enterobacteria > Pectobacterium)
Genes are placed on KEGG's reference pathway by orthology. The organism may not use every step.
Class: Metabolism > Carbohydrate metabolism

The citrate cycle (TCA cycle, Krebs cycle) is an important aerobic pathway for the final steps of the oxidation of carbohydrates and fatty acids. The cycle starts with acetyl-CoA, the activated form of acetate, derived from glycolysis and pyruvate oxidation for carbohydrates and from beta oxidation of fatty acids. The two-carbon acetyl group in acetyl-CoA is transferred to the four-carbon compound of oxaloacetate to form the six-carbon compound of citrate. In a series of reactions two carbons in citrate are oxidized to CO2 and the reaction pathway supplies NADH for use in the oxidative phosphorylation and other metabolic processes. The pathway also supplies important precursor metabolites including 2-oxoglutarate. At the end of the cycle the remaining four-carbon part is transformed back to oxaloacetate. According to the genome sequence data, many organisms seem to lack genes for the full cycle, but contain genes for specific segments.

[Citrate cycle (TCA cycle, Krebs cycle) (module M00009, complete in this genome)]
(1) Acetyl-CoA + Oxaloacetate <=> Citrate. Citrate + CoA <=> Acetyl-CoA + H2O + Oxaloacetate (R00351, EC 2.3.3.1). Catalysed by citrate synthase: E2566_06835, E2566_19865.
(2) Citrate <=> Isocitrate. Citrate <=> cis-Aconitate + H2O (R01325, EC 4.2.1.3). Catalysed by aconitate hydratase: acnA (E2566_12300); aconitate hydratase 2 / 2-methylisocitrate dehydratase: acnB (E2566_17970). Then: Isocitrate <=> cis-Aconitate + H2O (R01900, EC 4.2.1.3). Catalysed by aconitate hydratase: acnA; aconitate hydratase 2 / 2-methylisocitrate dehydratase: acnB. Alternatively: Citrate <=> Isocitrate (R01324, EC 4.2.1.3). Catalysed by aconitate hydratase: acnA; aconitate hydratase 2 / 2-methylisocitrate dehydratase: acnB.
(3) Isocitrate => 2-Oxoglutarate. Isocitrate + NADP+ <=> Oxalosuccinate + NADPH + H+ (R01899, EC 1.1.1.42). Catalysed by isocitrate dehydrogenase: E2566_10015. Then: Oxalosuccinate <=> 2-Oxoglutarate + CO2 (R00268, EC 1.1.1.42). Catalysed by isocitrate dehydrogenase: E2566_10015. Alternatively: Isocitrate + NADP+ <=> 2-Oxoglutarate + CO2 + NADPH + H+ (R00267, EC 1.1.1.42). Catalysed by isocitrate dehydrogenase: E2566_10015.
(4) 2-Oxoglutarate + Enzyme N6-(lipoyl)lysine => [Dihydrolipoyllysine-residue succinyltransferase] S-succinyldihydrolipoyllysine. 2-Oxoglutarate + Thiamin diphosphate <=> 3-Carboxy-1-hydroxypropyl-ThPP + CO2 (R00621, EC 1.2.4.2). Catalysed by 2-oxoglutarate dehydrogenase E1 component: sucA (E2566_06860). Then: 3-Carboxy-1-hydroxypropyl-ThPP + Enzyme N6-(lipoyl)lysine <=> [Dihydrolipoyllysine-residue succinyltransferase] S-succinyldihydrolipoyllysine + Thiamin diphosphate (R03316, EC 1.2.4.2). Catalysed by 2-oxoglutarate dehydrogenase E1 component: sucA. Alternatively: 2-Oxoglutarate + Enzyme N6-(lipoyl)lysine <=> [Dihydrolipoyllysine-residue succinyltransferase] S-succinyldihydrolipoyllysine + CO2 (R01700, EC 1.2.4.2). Catalysed by 2-oxoglutarate dehydrogenase E1 component: sucA.
(5) [Dihydrolipoyllysine-residue succinyltransferase] S-succinyldihydrolipoyllysine <=> Succinyl-CoA + Enzyme N6-(dihydrolipoyl)lysine. Succinyl-CoA + Enzyme N6-(dihydrolipoyl)lysine <=> CoA + [Dihydrolipoyllysine-residue succinyltransferase] S-succinyldihydrolipoyllysine (R02570, EC 2.3.1.61). Catalysed by 2-oxoglutarate dehydrogenase E2 component (dihydrolipoamide succinyltransferase): odhB (E2566_06865).
(6) Enzyme N6-(dihydrolipoyl)lysine <=> Enzyme N6-(lipoyl)lysine. Enzyme N6-(dihydrolipoyl)lysine + NAD+ <=> Enzyme N6-(lipoyl)lysine + NADH + H+ (R07618, EC 1.8.1.4). Catalysed by dihydrolipoyl dehydrogenase: lpdA (E2566_18030).
(7) Succinyl-CoA <=> Succinate. ATP + Succinate + CoA <=> ADP + Orthophosphate + Succinyl-CoA (R00405, EC 6.2.1.5). Catalysed by succinyl-CoA synthetase alpha subunit: sucD (E2566_06875); succinyl-CoA synthetase beta subunit: sucC (E2566_06870).
(8) Succinate <=> Fumarate. Quinone + Succinate <=> Hydroquinone + Fumarate (R02164, EC 1.3.5.1). Catalysed by succinate dehydrogenase flavoprotein subunit: sdhA (E2566_06850); succinate dehydrogenase iron-sulfur subunit: E2566_06855; succinate dehydrogenase cytochrome b subunit: sdhC (E2566_06840); succinate dehydrogenase membrane anchor subunit: sdhD (E2566_06845); succinate dehydrogenase flavoprotein subunit: frdA (E2566_19060); succinate dehydrogenase iron-sulfur subunit: E2566_19065; succinate dehydrogenase subunit C: frdC (E2566_19070); succinate dehydrogenase subunit D: frdD (E2566_19075).
(9) Fumarate <=> (S)-Malate. (S)-Malate <=> Fumarate + H2O (R01082, EC 4.2.1.2). Catalysed by fumarate hydratase, class I: E2566_04340; fumarate hydratase, class II: fumC (E2566_10870).
(10) (S)-Malate => Oxaloacetate. (S)-Malate + NAD+ <=> Oxaloacetate + NADH + H+ (R00342, EC 1.1.1.37). Catalysed by malate dehydrogenase: mdh (E2566_03350). Alternatively: (S)-Malate + Quinone <=> Oxaloacetate + Hydroquinone (R00361, EC 1.1.5.4). Catalysed by malate dehydrogenase (quinone): mqo (E2566_14760).

[Pyruvate oxidation, pyruvate => acetyl-CoA (module M00307, complete in this genome)]
(1) Pyruvate + Thiamin diphosphate => 2-(alpha-Hydroxyethyl)thiamine diphosphate. Pyruvate + Thiamin diphosphate <=> 2-(alpha-Hydroxyethyl)thiamine diphosphate + CO2 (R00014, EC 1.2.4.1). Catalysed by pyruvate dehydrogenase E1 component: aceE (E2566_18040).
(2) 2-(alpha-Hydroxyethyl)thiamine diphosphate + Enzyme N6-(lipoyl)lysine <=> [Dihydrolipoyllysine-residue acetyltransferase] S-acetyldihydrolipoyllysine + Thiamin diphosphate (R03270, EC 1.2.4.1). Catalysed by pyruvate dehydrogenase E1 component: aceE.
(3) [Dihydrolipoyllysine-residue acetyltransferase] S-acetyldihydrolipoyllysine <=> Acetyl-CoA + Enzyme N6-(dihydrolipoyl)lysine. Acetyl-CoA + Enzyme N6-(dihydrolipoyl)lysine <=> CoA + [Dihydrolipoyllysine-residue acetyltransferase] S-acetyldihydrolipoyllysine (R02569, EC 2.3.1.12). Catalysed by pyruvate dehydrogenase E2 component (dihydrolipoyllysine-residue acetyltransferase): aceF (E2566_18035).
- Alternative to steps 1-3: Pyruvate => Acetyl-CoA. Pyruvate + CoA + NAD+ <=> Acetyl-CoA + CO2 + NADH + H+ (R00209, EC 1.2.1.104). Catalysed by pyruvate dehydrogenase E1 component: aceE; dihydrolipoyl dehydrogenase: lpdA; pyruvate dehydrogenase E2 component (dihydrolipoyllysine-residue acetyltransferase): aceF. Alternatively: 2 Reduced ferredoxin + Acetyl-CoA + CO2 + 2 H+ <=> 2 Oxidized ferredoxin + Pyruvate + CoA (R01196, EC 1.2.7.1). Catalysed by pyruvate-ferredoxin/flavodoxin oxidoreductase: nifJ (E2566_04025). Alternatively: Pyruvate + CoA + Oxidized flavodoxin <=> Acetyl-CoA + CO2 + Reduced flavodoxin (R10866, EC 1.2.8.1). Catalysed by pyruvate-ferredoxin/flavodoxin oxidoreductase: nifJ.
(4) Enzyme N6-(dihydrolipoyl)lysine <=> Enzyme N6-(lipoyl)lysine. Reaction R07618 (lpdA), as in step 6 of module M00009.

[Further reactions]
- Oxaloacetate => Phosphoenolpyruvate. ATP + Oxaloacetate <=> ADP + Phosphoenolpyruvate + CO2 (R00341, EC 4.1.1.49). Catalysed by phosphoenolpyruvate carboxykinase (ATP): pckA (E2566_19780).

[Compounds on the reference map, across all species]
Pyruvate; Acetyl-CoA; 2-Oxoglutarate; Oxaloacetate; Succinate; Thiamin diphosphate; Phosphoenolpyruvate; Succinyl-CoA; Fumarate; (S)-Malate; Citrate; Isocitrate; cis-Aconitate; 2-(alpha-Hydroxyethyl)thiamine diphosphate; Oxalosuccinate; 3-Carboxy-1-hydroxypropyl-ThPP; Enzyme N6-(lipoyl)lysine; Enzyme N6-(dihydrolipoyl)lysine; [Dihydrolipoyllysine-residue succinyltransferase] S-succinyldihydrolipoyllysine; [Dihydrolipoyllysine-residue acetyltransferase] S-acetyldihydrolipoyllysine

[Modules complete in this genome]
- Citrate cycle, first carbon oxidation, oxaloacetate => 2-oxoglutarate (M00010)
- Citrate cycle, second carbon oxidation, 2-oxoglutarate => oxaloacetate (M00011)
- Gluconeogenesis, oxaloacetate => fructose-6P (M00003)
- Citrate cycle (TCA cycle, Krebs cycle) (M00009)
- Pyruvate oxidation, pyruvate => acetyl-CoA (M00307)

[Related pathways]
- Glycolysis / Gluconeogenesis; Ascorbate and aldarate metabolism; Fatty acid biosynthesis; Fatty acid degradation; Oxidative phosphorylation; Arginine biosynthesis; Alanine, aspartate and glutamate metabolism; Valine, leucine and isoleucine degradation; Tyrosine metabolism; D-Amino acid metabolism; Glyoxylate and dicarboxylate metabolism
